Pyrimidine degradation in Cellulophaga algicola DSM 14237

Genome GCF_000186265.1 (Bacteroidota); 5 of 7 orthologous groups present.

- SsuD, Pyrimidine monooxygenase RutA (COG2141; EC 1.14.99.46): CELAL_RS00675 (WP_013548987.1, 338 aa)
- RidA, Enamine deaminase RidA (COG0251; EC 3.5.99.10): CELAL_RS15545 (WP_013551845.1, 126 aa)
- NfnB, Malonic semialdehyde reductase (COG0778; EC 1.1.1.298): CELAL_RS09055 (WP_013550607.1, 207 aa), CELAL_RS09835 (WP_013550759.1, 183 aa), CELAL_RS11695 (WP_013551122.1, 210 aa), CELAL_RS18025 (WP_013552324.1, 210 aa), CELAL_RS19740 (WP_013552666.1, 221 aa), CELAL_RS20275 (WP_013552775.1, 210 aa)
- YdfG, 3-hydroxy acid dehydrogenase (COG4221; 1.1.1.298;EC 1.1.1.381): CELAL_RS06150 (WP_013550037.1, 251 aa), CELAL_RS06400 (WP_013550089.1, 236 aa), CELAL_RS19355 (WP_013552587.1, 42 aa), CELAL_RS19760 (WP_013552670.1, 246 aa)
- RutF, NADH-flavin reductase (COG1853; EC 1.5.1.42): CELAL_RS05205 (WP_041557538.1, 290 aa), CELAL_RS17430 (WP_013552207.1, 210 aa)
Not found in this genome: PncA (COG1335), UraA (COG2233)
